A KEGG organism pathway
Organism: Syntrophothermus lipocalidus (Prokaryotes > Bacteria > Clostridia > Syntrophothermus)
The steps and any description are KEGG's general ones. This genome's genes are matched to them by orthology.

[Reactions]
  L-Methionine => S-Adenosyl-L-methionine. Orthophosphate + Diphosphate + S-Adenosyl-L-methionine <=> ATP + L-Methionine + H2O (R00177, EC 2.5.1.6). Catalysed by S-adenosylmethionine synthetase: Slip_0857.
  3-Dehydroshikimate => 3,5-Dehydroshikimate. 3-Dehydroshikimate + NADP+ <=> 3,5-Dehydroshikimate + NADPH + H+ (R12885, EC 1.1.1.25). Catalysed by shikimate dehydrogenase: Slip_0395.

The pathway described above: Biosynthesis of various plant secondary metabolites - Syntrophothermus lipocalidus
KEGG pathway slp00999
Class: Metabolism > Biosynthesis of other secondary metabolites
